Organism: Anaeromyxobacter diazotrophicus. Proteins placed by automatic annotation (unreviewed entries).

Sub-pathway: FAD from FMN
Step 1 of 1: FAD synthase (EC 2.7.7.2); riboflavin kinase (EC 2.7.1.26). Genes: ribF (AMYX_04100, A0A7I9VHE0)
  FMN + ATP + H(+) = FAD + diphosphate [RHEA:17237]
  riboflavin + ATP = FMN + ADP + H(+) [RHEA:14357]

Pathway: FAD biosynthesis (cofactor biosynthesis) in Anaeromyxobacter diazotrophicus.
